Organism: Blastopirellula marina. Proteins placed by automatic annotation (unreviewed entries).

Sub-pathway: 3-deoxy-D-manno-octulosonate from D-ribulose 5-phosphate
Step 2 of 3: 3-deoxy-8-phosphooctulonate synthase (EC 2.5.1.55). Genes: kdsA (C5Y96_22220, A0A2S8F1W7), kdsA (C5Y83_12905, A0A2S8FSB8), kdsA (C5Y98_05340, A0A2S8G964), kdsA (C5Y98_00280, A0A2S8GFY8)
  D-arabinose 5-phosphate + phosphoenolpyruvate + H2O = 3-deoxy-alpha-D-manno-2-octulosonate-8-phosphate + phosphate [RHEA:14053]

Pathway: 3-deoxy-D-manno-octulosonate biosynthesis (carbohydrate biosynthesis) in Blastopirellula marina.
